non-homologous end joining pathway of double-strand break repair
Mus musculus, Rat Genome Database Pathway Ontology annotations

A specific pathway for repair of double-strand breaks. Possibly constitutive, it is the most important pathway in mammalian cells and plays an important role in mitotically replicating cells.

Identifier: PW:0000203
Parent terms: is a double-strand DNA repair pathway
Evidence codes: IEA electronic annotation; ISO sequence orthology

Genes annotated directly (19):
- Aplf (aprataxin and PNKP like factor): ISO PMID:20192759
- Aptx (aprataxin): ISO PMID:20192759
- Dclre1c (DNA cross-link repair 1C): IEA from KEGG; ISO PMID:20192759
- Dntt (deoxynucleotidyltransferase, terminal): IEA from KEGG; ISO PMID:20192759
- Fen1 (flap structure specific endonuclease 1): IEA from KEGG
- Lig4 (ligase IV, DNA, ATP-dependent): IEA from KEGG; ISO PMID:20192759
- Mre11a (MRE11A homolog A, double strand break repair nuclease): IEA from KEGG
- Nhej1 (non-homologous end joining factor 1): IEA from KEGG; ISO PMID:20192759
- Pnkp (polynucleotide kinase 3'- phosphatase): ISO PMID:20192759
- Poll (polymerase (DNA directed), lambda): IEA from KEGG; ISO PMID:20192759
- Polm (polymerase (DNA directed), mu): IEA from KEGG; ISO PMID:20192759
- Prkdc (protein kinase, DNA activated, catalytic polypeptide): IEA from KEGG; ISO PMID:20192759
- Rad50 (RAD50 double strand break repair protein): IEA from KEGG
- Rbbp8 (retinoblastoma binding protein 8, endonuclease): ISO PMID:19633668
- Rif1 (replication timing regulatory factor 1): ISO PMID:24326623
- Trp53bp1 (transformation related protein 53 binding protein 1): ISO PMID:24326623
- Xrcc4 (X-ray repair complementing 4): ISO PMID:20192759
- Xrcc5 (X-ray repair complementing 5): IEA from KEGG; ISO PMID:20192759
- Xrcc6 (X-ray repair cross complementing 6): IEA from KEGG; ISO PMID:20192759
